Organism: Thiomicrospira cyclica ALM1, genome GCF_000214825.1 (Gammaproteobacteria); 3 of 11 orthologous groups of one pathway present.

- PyrR, Uracil phosphoribosyltransferase (COG2065; EC 2.4.2.9): THICY_RS01660 (WP_013834880.1, 169 aa)
- NrdB, Ribonucleotide reductase beta subunit (COG0208; EC 1.17.4.1): THICY_RS06075 (WP_013835737.1, 377 aa)
- NrdA, Ribonucleotide reductase alpha subunit (COG0209; EC 1.17.4.1): THICY_RS06070 (WP_013835736.1, 758 aa)
Not found in this genome: Cdd (COG0295), SsnA (COG0402), Upp (COG0035), Udk (COG0572), DeoA (COG0213), Tdk (COG1435), Udp (COG2820), URH1 (COG1957)

Pathway or system: Pyrimidine salvage.
